Organism: Physcomitrium patens
Source: MapMan bin assignment (MapMan store resource 542)

Genes assigned to this bin (3):
- pp3c1_34800v3.1
- pp3c22_12540v3.1
- pp3c2_1270v3.1

MapMan bin: Redox homeostasis > glutathione-based redox regulation > glutathione biosynthesis > gamma-glutamyl:cysteine ligase
Identifier: 10.3.1.1
Parent bin: Redox homeostasis > glutathione-based redox regulation > glutathione biosynthesis
